Organism: Halodesulfovibrio spirochaetisodalis. Proteins placed by automatic annotation (unreviewed entries).

Sub-pathway: deamido-NAD(+) from nicotinate D-ribonucleotide
Step 1 of 1: nicotinate-nucleotide adenylyltransferase (EC 2.7.7.18). Genes: nadD (SP90_01140, A0A1B7XQ74)
  nicotinate beta-D-ribonucleotide + ATP + H(+) = deamido-NAD(+) + diphosphate [RHEA:22860]

Sub-pathway: NAD(+) from deamido-NAD(+) (L-Gln route)
Step 1 of 1: NAD(+) synthase (glutamine-hydrolyzing) (EC 6.3.5.1). Genes: nadE (SP90_14800, A0A1B7X9K3)
  deamido-NAD(+) + L-glutamine + ATP + H2O = L-glutamate + AMP + diphosphate + NAD(+) + H(+) [RHEA:24384]

Sub-pathway: iminoaspartate from L-aspartate (oxidase route)
Step 1 of 1: L-aspartate oxidase (EC 1.4.3.16). Genes: SP90_11000 (A0A1B7XBA6)
  L-aspartate + O2 = iminosuccinate + H2O2 [RHEA:25876]

Not placed at a step:
Other members. Genes: SP90_11010 (A0A1B7XB92), SP90_11005 (A0A1B7XBB3)

Pathway: NAD(+) biosynthesis (cofactor biosynthesis) in Halodesulfovibrio spirochaetisodalis.
